Protoheme biosynthesis in Thalassospira xianhensis MCCC 1A02616

Class: Porphyrin-containing compound metabolism. Proteins placed by automatic annotation (unreviewed entries).

Sub-pathway: protoheme from protoporphyrin-IX
Step 1 of 1: protoporphyrin ferrochelatase (EC 4.98.1.1); coproporphyrin ferrochelatase (EC 4.99.1.9). Genes: hemH (TH5_04155, A0A367UGL9)
  heme b + 2 H(+) = protoporphyrin IX + Fe(2+) [RHEA:22584]
  Fe-coproporphyrin III + 2 H(+) = coproporphyrin III + Fe(2+) [RHEA:49572]
